Peptidoglycan recycling in Pseudoduganella armeniaca

Class: Cell wall biogenesis. Proteins placed by automatic annotation (unreviewed entries).

Member: anhydro-N-acetylmuramic acid kinase (EC 2.7.1.170). Genes: anmK (C9I28_06555, A0A2R4C711)
  1,6-anhydro-N-acetyl-beta-muramate + ATP + H2O = N-acetyl-D-muramate 6-phosphate + ADP + H(+) [RHEA:24952]
Member: N-acetylmuramic acid 6-phosphate etherase (EC 4.2.1.126). Genes: murQ (C9I28_01190, A0A2R4CH74)
  N-acetyl-D-muramate 6-phosphate + H2O = N-acetyl-D-glucosamine 6-phosphate + (R)-lactate [RHEA:26410]
Member: UDP-N-acetylmuramate L-alanyl-gamma-D-glutamyl-meso-2,6-diaminoheptanedioate ligase (EC 6.3.2.45). Genes: mpl (C9I28_05665, A0A2R4C6N2)
  UDP-N-acetyl-alpha-D-muramate + L-alanyl-gamma-D-glutamyl-meso-2,6-diaminopimelate + ATP = UDP-N-acetyl-alpha-D-muramoyl-L-alanyl-gamma-D-glutamyl-meso-2,6-diaminopimelate + ADP + phosphate + H(+) [RHEA:29563]
